Menaquinone biosynthesis in Flavivirga eckloniae

Class: Quinol/quinone metabolism. Proteins placed by automatic annotation (unreviewed entries).

Sub-pathway: menaquinol from 1,4-dihydroxy-2-naphthoate
Step 1 of 2: 1,4-dihydroxy-2-naphthoate polyprenyltransferase (EC 2.5.1.74). Genes: menA (C1H87_23035, A0A2K9PWJ5)
  an all-trans-polyprenyl diphosphate + 1,4-dihydroxy-2-naphthoate + H(+) = a 2-demethylmenaquinol + CO2 + diphosphate [RHEA:26478]
Step 2 of 2: demethylmenaquinone methyltransferase (EC 2.1.1.163). Genes: menG (C1H87_06915, A0A2K9PN46)
  a 2-demethylmenaquinol + S-adenosyl-L-methionine = a menaquinol + S-adenosyl-L-homocysteine + H(+) [RHEA:42640]

Not placed at a step:
Member: 2-succinyl-5-enolpyruvyl-6-hydroxy-3-cyclohexene-1-carboxylic-acid synthase (EC 2.2.1.9). Genes: menD (C1H87_21845, A0A2K9PVY4)
  isochorismate + 2-oxoglutarate + H(+) = 5-enolpyruvoyl-6-hydroxy-2-succinyl-cyclohex-3-ene-1-carboxylate + CO2 [RHEA:25593]
Member: 1,4-dihydroxy-2-naphthoyl-CoA synthase (EC 4.1.3.36). Genes: menB (C1H87_23030, A0A2K9PWI5)
  2-succinylbenzoyl-CoA + H(+) = 1,4-dihydroxy-2-naphthoyl-CoA + H2O [RHEA:26562]
